Urea cycle in Lynx pardinus

Class: Nitrogen metabolism. Proteins placed by automatic annotation (unreviewed entries).

Sub-pathway: L-citrulline from L-ornithine and carbamoyl phosphate
Step 1 of 1: ornithine carbamoyltransferase (EC 2.1.3.3). Genes: LYPA_23C016220 (A0A485MGA4)
  carbamoyl phosphate + L-ornithine = L-citrulline + phosphate + H(+) [RHEA:19513]

Sub-pathway: (N(omega)-L-arginino)succinate from L-aspartate and L-citrulline
Step 1 of 1: argininosuccinate synthase (EC 6.3.4.5). Genes: LYPA_23C007640 (A0A485PM59)
  L-citrulline + L-aspartate + ATP = 2-(N(omega)-L-arginino)succinate + AMP + diphosphate + H(+) [RHEA:10932]

Sub-pathway: L-arginine and fumarate from (N(omega)-L-arginino)succinate
Step 1 of 1: argininosuccinate lyase (EC 4.3.2.1). Genes: LYPA_23C020836 (A0A485PGB8)
  2-(N(omega)-L-arginino)succinate = fumarate + L-arginine [RHEA:24020]

Sub-pathway: L-ornithine and urea from L-arginine
Step 1 of 1: arginase (EC 3.5.3.1). Genes: LYPA_23C022918 (A0A485MUD5), LYPA_23C020242 (A0A485NB40)
  L-arginine + H2O = urea + L-ornithine [RHEA:20569]
